EMBL GEMs Corynebacterium simulans PES1: genome-scale metabolic model of Corynebacterium simulans PES1
Built automatically with CarveMe from the RefSeq genome (Machado et al. 2018, PMID 30192979).

The model has 1199 reactions, 889 metabolites and 576 genes. Metabolites by compartment: cytosol 646, extracellular space 124, periplasm 119.
The model file names no subsystems; reactions are grouped by the subsystem or pathway that their identifiers have in BiGG, VMH, KEGG or MetaCyc, so a group may be only a fragment of its pathway.

Subsystems (reactions, genes):
- Exchange and demand reactions: 126, 0
- Cofactor and Prosthetic Group Biosynthesis: 104, 86
- Transport, Inner Membrane: 97, 40
- Cell Envelope Biosynthesis: 75, 36
- Nucleotide Salvage Pathway: 71, 43
- Alternate Carbon Metabolism: 62, 45
- Transport: 60, 46
- Glycerophospholipid metabolism: 54, 10
- Membrane Lipid Metabolism: 41, 6
- Transport, extracellular: 39, 23
- Transport, Outer Membrane Porin: 37, 0
- Inorganic Ion Transport and Metabolism: 36, 16
- Arginine and proline metabolism: 26, 23
- Glycolysis / Gluconeogenesis: 21, 24
- Purine and Pyrimidine Biosynthesis: 20, 18
- Tyrosine, Tryptophan, and Phenylalanine Metabolism: 20, 19
- Reactions with no subsystem: 17, 11
- Methionine Metabolism: 16, 12
- Folate Metabolism: 15, 12
- Valine, leucine, and isoleucine metabolism: 14, 11
- Histidine metabolism: 14, 15
- Threonine and Lysine Metabolism: 12, 15
- Oxidative Phosphorylation: 11, 22
- Citric Acid Cycle: 9, 10
- 4 hydroxyphenylacetate catabolism: 8, 6
- Pyruvate metabolism: 8, 8
- Cysteine Metabolism: 8, 10
- Transport, Outer Membrane: 8, 0
- Pentose phosphate pathway: 8, 7
- Glycine and Serine Metabolism: 7, 10
- Redox Metabolism: 7, 4
- Alanine and Aspartate Metabolism: 6, 7
- Lysine metabolism: 6, 5
- Nitrogen metabolism: 6, 5
- Lipids: 5, 0
- Fatty acid activation: 5, 4
- Fatty Acid Metabolism: 5, 0
- Murein Recycling: 4, 2
- Amino Acid Metabolism: 4, 6
- Methylglyoxal Metabolism: 4, 3
- Polyprenyl Metabolism: 4, 1
- Vitamins and Cofactor Biosynthesis: 3, 3
- Nucleotides: 3, 2
- TCA cycle: 3, 3
- Sulfur metabolism: 3, 3
- Carbohydrates and related molecules: 3, 1
- Purine metabolism: 3, 2
- Valine, leucine and isoleucine degradation: 3, 4
- Galactose metabolism: 3, 2
- Glyoxylate Metabolism: 3, 3
- Murein Biosynthesis: 3, 6
- Anaplerotic Reactions: 3, 4
- Nucleotide Metabolism: 2, 2
- Glycine, serine and threonine metabolism: 2, 2
- Aromatic Compound degradation: 2, 0
- Aromatic Compounds Degradation, Toluene Pathway: 2, 1
- Pyrimidine metabolism: 2, 1
- Folate biosynthesis: 2, 0
- Riboflavin metabolism: 2, 2
- Energy Metabolism: 2, 3
- Fructose and mannose metabolism: 2, 1
- Glutamate metabolism: 2, 2
- Tyrosine metabolism: 2, 3
- Biomass and maintenance functions: 2, 3
- Gluconeogenesis: 2, 1
- Phenylalanine metabolism: 2, 0
- Respiration: 2, 1
- Cofactor Metabolism: 2, 2
- Benzoate degradation: 1, 2
- Aminosugars metabolism: 1, 1
- Carbohydrate Metabolism: 1, 1
- Alternate Carbon, Butanediol Metabolism: 1, 0
- Coenzymes and prosthetic groups: 1, 1
- IMP Biosynthesis: 1, 3
- Ubiquinone Biosynthesis: 1, 1
- Alternate Carbon and Nitrogen source, Amines and Polyamines Metabolism: 1, 1
- Other Amino Acid Metabolism: 1, 1
- Glycerolipid metabolism: 1, 1
- UTP/CTP de novo Synthesis: 1, 1
- Fatty Acid Degradation: 1, 4
- Respiratory chain: 1, 0
- Central Metabolism: 1, 3
- One carbon pool by folate: 1, 1
- Butanoate metabolism: 1, 1
- Glycine, serine, alanine, and threonine metabolism: 1, 1
- Amino acids and related molecules: 1, 1
- Channel-type facilitator: 1, 3
- Inositol phosphate metabolism: 1, 0
- Nicotinate and nicotinamide metabolism: 1, 1
- Other: 1, 0
- Nitrite metabolism: 1, 1
- Aromatic Acid Breakdown: 1, 0
- CoA Biosynthesis: 1, 1
- Raffinose Metabolism: 1, 1
- Glycogen and sucrose metabolism: 1, 0
- Alanine, aspartate and glutamate metabolism: 1, 0
- Oxidoreduction of electron transfer metabolites: 1, 1
- FUM transport: 1, 1
- Lipopolysaccharide biosynthesis: 1, 1
- Cofactor and Prosthetic Group Metabolism: 1, 3
- Tryptophan metabolism: 1, 1
- Aminosugar metabolism: 1, 1

Biomass reaction Biomass reaction: 0.000215957 10-Formyltetrahydrofolate + 0.497466 L-Alanine + 0.000215957 S-Adenosyl-L-methionine + 0.286451 L-Arginine + 0.233442 L-Asparagine + 0.233442 L-Aspartate + 52.4155 ATP + 0.00504062 Calcium + 0.00504062 Chloride + 0.000557809 Coenzyme A + 9.68419e-05 Co2+ + 0.129292 CTP + 0.000686609 Cu2+ + 0.0886878 L-Cysteine + 0.0253397 DATP + 0.0261638 DCTP + 0.0261638 DGTP + 0.0253397 DTTP + 0.000215957 Flavin adenine dinucleotide oxidized + 0.00650293 Fe2+ + 0.00756142 Fe3+ + 0.254849 L-Glutamine + 0.254849 L-Glutamate + 0.59329 Glycine + 0.208303 GTP + 47.0666 H2O + 0.0917461 L-Histidine + 0.281354 L-Isoleucine + 0.189029 Potassium + 0.436303 L-Leucine + 0.332324 L-Lysine + 0.148832 L-Methionine + 0.00840103 Magnesium + 0.000215957 5,10-Methylenetetrahydrofolate + 0.000669178 Mn2+ + 9.68419e-05 Menaquinol 8 + 0.00177318 Nicotinamide adenine dinucleotide + 0.000432883 Nicotinamide adenine dinucleotide phosphate + 0.179414 L-Phenylalanine + 0.214074 L-Proline + 0.000215957 Pyridoxal 5'-phosphate + 0.000215957 Riboflavin + 0.208977 L-Serine + 0.004201 Sulfate + 0.000215957 5,6,7,8-Tetrahydrofolate + 0.000215957 Thiamine diphosphate + 0.245675 L-Threonine + 0.0550478 L-Tryptophan + 0.133541 L-Tyrosine + 0.0968419 Undecaprenyl-diphospho-N-acetylmuramoyl-(N-acetylglucosamine)-L-ala-D-glu-meso-2,6-diaminopimeloyl-D-ala-D-ala + 0.139553 UTP + 0.409798 L-Valine + 0.000330231 Zinc => 52.2462 ADP + 52.2462 H+ + 52.242 Phosphate + 0.749462 Diphosphate